Fatty acid biosynthesis in Macleaya cordata

Class: Lipid metabolism. Proteins placed by automatic annotation (unreviewed entries).

Member: 3-oxoacyl-[acyl-carrier-protein] reductase (EC 1.1.1.100). Genes: BVC80_1551g9 (A0A200QY36)
  a (3R)-hydroxyacyl-[ACP] + NADP(+) = a 3-oxoacyl-[ACP] + NADPH + H(+) [RHEA:17397]
Member: very-long-chain 3-oxoacyl-CoA synthase (EC 2.3.1.199). Genes: BVC80_9089g115 (A0A200PQL9), BVC80_1719g73 (A0A200Q2P6), BVC80_1211g58 (A0A200Q3G0), BVC80_441g112 (A0A200Q4F5), BVC80_1117g36 (A0A200Q9H5), BVC80_1751g15 (A0A200QH80), BVC80_1751g17 (A0A200QH85), BVC80_1751g14 (A0A200QHI4), BVC80_8577g7 (A0A200QLT9), BVC80_1831g300 (A0A200R7N0), BVC80_1831g295 (A0A200R7N3), BVC80_1831g292 (A0A200R7P5), BVC80_1831g298 (A0A200R7Q9), BVC80_1831g294 (A0A200R7R6)
  a very-long-chain acyl-CoA + malonyl-CoA + H(+) = a very-long-chain 3-oxoacyl-CoA + CO2 + CoA [RHEA:32727]
Member: very-long-chain (3R)-3-hydroxyacyl-CoA dehydratase (EC 4.2.1.134). Genes: BVC80_8985g9 (A0A200QJ68), BVC80_8611g15 (A0A200QJZ2), BVC80_1835g712 (A0A200R6D0)
  a very-long-chain (3R)-3-hydroxyacyl-CoA = a very-long-chain (2E)-enoyl-CoA + H2O [RHEA:45812]
Other members. Genes: BVC80_9083g77 (A0A200PRF9), BVC80_9091g143 (A0A200PWQ7), BVC80_8739g14 (A0A200QBP4), BVC80_339g53 (A0A200QCA1), BVC80_807g6 (A0A200QJE3), BVC80_1835g679 (A0A200R697), BVC80_521g143 (A0A200R9G5)
